Acetyl-CoA biosynthesis in Roseicella frigidaeris

Class: Metabolic intermediate biosynthesis. Proteins placed by automatic annotation (unreviewed entries).

Sub-pathway: acetyl-CoA from acetate
Step 1 of 2: acetate kinase (EC 2.7.2.1). Genes: ackA (DOO78_18430, A0A327M3R2)
  acetate + ATP = acetyl phosphate + ADP [RHEA:11352]
